# Idiopathic Hypersomnolence

Organism: Mus musculus
Source: Rat Genome Database disease ontology annotations
Evidence codes: ISO sequence orthology

A sleep disorder of central nervous system origin characterized by prolonged nocturnal sleep and periods of daytime drowsiness. Affected individuals experience difficulty with awakening in the morning and may have associated sleep drunkenness, automatic behaviors, and memory disturbances. This condition differs from narcolepsy in that daytime sleep periods are longer, there is no association with CATAPLEXY, and the multiple sleep latency onset test does not record sleep-onset rapid eye movement sleep. (From Chokroverty, Sleep Disorders Medicine, 1994, pp319-20; Psychiatry Clin Neurosci 1998 Apr:52(2):125-129)

Genes annotated directly (2):
- H2-Ab1 (histocompatibility 2, class II antigen A, beta 1): ISO PMID:19927159
- H2-Eb1 (histocompatibility 2, class II antigen E beta): ISO PMID:19927159

Identifier: DOID:9004735
Synonyms: Idiopathic Central Nervous System Hypersomnolence; Idiopathic CNS Hypersomnolence; Idiopathic Hypersomnia; Idiopathic Hypersomnias
Parent terms: is a recurrent hypersomnia
